Organism: Kosakonia arachidis. Proteins placed by automatic annotation (unreviewed entries).

Sub-pathway: protoheme from protoporphyrin-IX
Step 1 of 1: protoporphyrin ferrochelatase (EC 4.98.1.1); coproporphyrin ferrochelatase (EC 4.99.1.9). Genes: hemH (SAMN05192562_101237, A0A1I6XYN3)
  heme b + 2 H(+) = protoporphyrin IX + Fe(2+) [RHEA:22584]
  Fe-coproporphyrin III + 2 H(+) = coproporphyrin III + Fe(2+) [RHEA:49572]

Not placed at a step:
Other members. Genes: SAMN05192562_11138 (A0A1I7E738)

Pathway: protoheme biosynthesis (porphyrin-containing compound metabolism) in Kosakonia arachidis.
